# Porphyrin metabolism - Pseudomonas coronafaciens pv. oryzae
KEGG pathway pcof00860
Organism: Pseudomonas coronafaciens pv. oryzae (Prokaryotes > Bacteria > other Gammaproteobacteria > Pseudomonas)
Derived from the reference map by orthology, which does not show that the pathway is active here.
Class: Metabolism > Metabolism of cofactors and vitamins

[Heme biosynthesis, plants and bacteria, glutamate => heme (module M00121, complete in this genome)]
Step 1: L-Glutamate => L-Glutamyl-tRNA(Glu). tRNA(Glu) + L-Glutamate + ATP <=> L-Glutamyl-tRNA(Glu) + Diphosphate + AMP (R05578, EC 6.1.1.17). Catalysed by glutamyl-tRNA synthetase: POR16_08980.
Step 2: L-Glutamyl-tRNA(Glu) => (S)-4-Amino-5-oxopentanoate. L-Glutamyl-tRNA(Glu) + NADPH + H+ <=> (S)-4-Amino-5-oxopentanoate + tRNA(Glu) + NADP+ (R04109, EC 1.2.1.70). Catalysed by glutamyl-tRNA reductase: POR16_19480.
Step 3: (S)-4-Amino-5-oxopentanoate => 5-Aminolevulinate. 5-Aminolevulinate <=> (S)-4-Amino-5-oxopentanoate (R02272, EC 5.4.3.8). Catalysed by glutamate-1-semialdehyde 2,1-aminomutase: hemL (POR16_03305).
Step 4: 5-Aminolevulinate => Porphobilinogen. 2 5-Aminolevulinate <=> Porphobilinogen + 2 H2O (R00036, EC 4.2.1.24). Catalysed by porphobilinogen synthase: hemB (POR16_01125).
Step 5: Porphobilinogen => Hydroxymethylbilane. 4 Porphobilinogen + H2O <=> Hydroxymethylbilane + 4 Ammonia (R00084, EC 2.5.1.61). Catalysed by hydroxymethylbilane synthase: hemC (POR16_25755).
Step 6: Hydroxymethylbilane => Uroporphyrinogen III. Hydroxymethylbilane <=> Uroporphyrinogen III + H2O (R03165, EC 4.2.1.75). Catalysed by uroporphyrinogen-III synthase: POR16_25750.
Step 7: Uroporphyrinogen III => Coproporphyrinogen III. Uroporphyrinogen III <=> Coproporphyrinogen III + 4 CO2 (R03197, EC 4.1.1.37). Catalysed by uroporphyrinogen decarboxylase: hemE (POR16_01755).
Step 8: Coproporphyrinogen III => Protoporphyrinogen IX. Coproporphyrinogen III + Oxygen <=> Protoporphyrinogen IX + 2 CO2 + 2 H2O (R03220, EC 1.3.3.3). Catalysed by coproporphyrinogen III oxidase: hemF (POR16_25525). Alternatively: Coproporphyrinogen III + 2 S-Adenosyl-L-methionine <=> Protoporphyrinogen IX + 2 CO2 + 2 L-Methionine + 2 5'-Deoxyadenosine (R06895, EC 1.3.98.3). Catalysed by oxygen-independent coproporphyrinogen III oxidase: hemN (POR16_08185).
Step 9: Protoporphyrinogen IX => Protoporphyrin. Protoporphyrinogen IX + 3 Acceptor <=> Protoporphyrin + 3 Reduced acceptor (R12605, EC 1.3.99.-). Catalysed by protoporphyrinogen IX oxidase: hemJ (POR16_22210).
Step 10: Protoporphyrin => Heme. Protoporphyrin + Fe2+ <=> Heme + 2 H+ (R00310, EC 4.98.1.1). Catalysed by protoporphyrin/coproporphyrin ferrochelatase: POR16_19385.

[Cobalamin biosynthesis, cobyrinate a,c-diamide => cobalamin (module M00122, complete in this genome)]
Step 1: Cob(II)yrinate a,c diamide => Adenosyl cobyrinate a,c diamide. 2 ATP + 2 Cob(II)yrinate a,c diamide + [Reduced NADPH---hemoprotein reductase] <=> 2 Triphosphate + 2 Adenosyl cobyrinate a,c diamide + [Oxidized NADPH---hemoprotein reductase] (R12184, EC 2.5.1.17). Catalysed by cob(I)alamin adenosyltransferase: POR16_04915; cob(I)alamin adenosyltransferase: cobO (POR16_06875).
Step 2: Adenosyl cobyrinate a,c diamide => Adenosyl cobyrinate hexaamide. Adenosyl cobyrinate a,c diamide + 4 L-Glutamine + 4 ATP + 4 H2O <=> Adenosyl cobyrinate hexaamide + 4 L-Glutamate + 4 Orthophosphate + 4 ADP (R05225, EC 6.3.5.10). Catalysed by adenosylcobyric acid synthase: POR16_06900.
Step 3: Adenosyl cobyrinate hexaamide => Adenosyl cobinamide. ATP + Adenosyl cobyrinate hexaamide + (R)-1-Aminopropan-2-ol <=> ADP + Orthophosphate + Adenosyl cobinamide (R07302, EC 6.3.1.10). Catalysed by cobalamin biosynthesis protein CobC: POR16_06895; adenosylcobinamide-phosphate synthase: POR16_06890.
Step 4: Adenosyl cobinamide => Adenosyl cobinamide phosphate. Adenosyl cobinamide + ATP <=> Adenosyl cobinamide phosphate + ADP (R05221, EC 2.7.1.156). Catalysed by adenosylcobinamide kinase / adenosylcobinamide-phosphate guanylyltransferase: cobU (POR16_06905). Alternatively: Adenosyl cobinamide + GTP <=> Adenosyl cobinamide phosphate + GDP (R06558, EC 2.7.1.156). Catalysed by adenosylcobinamide kinase / adenosylcobinamide-phosphate guanylyltransferase: cobU.
Alternative to steps 3-4: Adenosyl cobyrinate hexaamide => Adenosyl cobinamide phosphate. Adenosyl cobyrinate hexaamide + D-1-Aminopropan-2-ol O-phosphate + ATP <=> Adenosyl cobinamide phosphate + ADP + Orthophosphate (R06529, EC 6.3.1.10). Catalysed by cobalamin biosynthesis protein CobC: POR16_06895; adenosylcobinamide-phosphate synthase: POR16_06890.
Step 5: Adenosyl cobinamide phosphate => Adenosine-GDP-cobinamide. Adenosyl cobinamide phosphate + GTP <=> Adenosine-GDP-cobinamide + Diphosphate (R05222, EC 2.7.7.62). Catalysed by adenosylcobinamide kinase / adenosylcobinamide-phosphate guanylyltransferase: cobU.
Step 6: New starting compound: Dimethylbenzimidazole => N1-(5-Phospho-alpha-D-ribosyl)-5,6-dimethylbenzimidazole. Nicotinate D-ribonucleotide + Dimethylbenzimidazole <=> Nicotinate + N1-(5-Phospho-alpha-D-ribosyl)-5,6-dimethylbenzimidazole + H+ (R04148, EC 2.4.2.21). Catalysed by nicotinate-nucleotide--dimethylbenzimidazole phosphoribosyltransferase: cobT (POR16_06910).
Step 7: N1-(5-Phospho-alpha-D-ribosyl)-5,6-dimethylbenzimidazole => alpha-Ribazole. N1-(5-Phospho-alpha-D-ribosyl)-5,6-dimethylbenzimidazole + H2O <=> alpha-Ribazole + Orthophosphate (R04594, EC 3.1.3.73). Catalysed by alpha-ribazole phosphatase: POR16_06915.
Step 8: Adenosine-GDP-cobinamide + alpha-Ribazole => Cobamide coenzyme. Cobamide coenzyme + GMP <=> Adenosine-GDP-cobinamide + alpha-Ribazole (R05223, EC 2.7.8.26). Catalysed by adenosylcobinamide-GDP ribazoletransferase: POR16_06920.

[Siroheme biosynthesis, glutamyl-tRNA => siroheme (module M00846, complete in this genome)]
Step 1: L-Glutamyl-tRNA(Glu) => (S)-4-Amino-5-oxopentanoate. Reaction R04109 (POR16_19480), as in step 2 of module M00121.
Step 2: (S)-4-Amino-5-oxopentanoate => 5-Aminolevulinate. Reaction R02272 (hemL), as in step 3 of module M00121.
Step 3: 5-Aminolevulinate => Porphobilinogen. Reaction R00036 (hemB), as in step 4 of module M00121.
Step 4: Porphobilinogen => Hydroxymethylbilane. Reaction R00084 (hemC), as in step 5 of module M00121.
Step 5: Hydroxymethylbilane => Uroporphyrinogen III. Reaction R03165 (POR16_25750), as in step 6 of module M00121.
Step 6: Uroporphyrinogen III => Precorrin 2. 2 S-Adenosyl-L-methionine + Uroporphyrinogen III <=> 2 S-Adenosyl-L-homocysteine + Precorrin 2 (R03194, EC 2.1.1.107). Catalysed by uroporphyrin-III C-methyltransferase / precorrin-2 dehydrogenase / sirohydrochlorin ferrochelatase: cobA (POR16_14400); uroporphyrin-III C-methyltransferase: cobA (POR16_09615); uroporphyrin-III C-methyltransferase: POR16_25745.
Step 7: Precorrin 2 => Sirohydrochlorin. Precorrin 2 + NAD+ <=> Sirohydrochlorin + NADH + H+ (R03947, EC 1.3.1.76). Catalysed by uroporphyrin-III C-methyltransferase / precorrin-2 dehydrogenase / sirohydrochlorin ferrochelatase: cobA.
Step 8: Sirohydrochlorin => Siroheme. Siroheme + 2 H+ <=> Fe2+ + Sirohydrochlorin (R02864, EC 4.99.1.4). Catalysed by uroporphyrin-III C-methyltransferase / precorrin-2 dehydrogenase / sirohydrochlorin ferrochelatase: cobA.

[Cobalamin biosynthesis, anaerobic, uroporphyrinogen III => sirohydrochlorin => cobyrinate a,c-diamide (module M00924, partly present)]
Step 1: Uroporphyrinogen III => Precorrin 2. Reaction R03194 (cobA, POR16_25745), as in step 6 of module M00846.
Step 2: Precorrin 2 => Sirohydrochlorin. Reaction R03947 (cobA), as in step 7 of module M00846.
Step 3: Sirohydrochlorin => Cobalt-sirohydrochlorin. Reaction R05807. No gene is listed for this step.
Step 4: Cobalt-sirohydrochlorin => Cobalt-factor III. Cobalt-sirohydrochlorin + S-Adenosyl-L-methionine <=> Cobalt-factor III + S-Adenosyl-L-homocysteine (R05808, EC 2.1.1.151). Catalysed by precorrin-2/cobalt-factor-2 C20-methyltransferase: POR16_02930.
Step 5: Cobalt-factor III => Cobalt-precorrin 4. S-Adenosyl-L-methionine + Cobalt-factor III + Reduced acceptor <=> S-Adenosyl-L-homocysteine + Cobalt-precorrin 4 + Acceptor (R11580, EC 2.1.1.272). Catalysed by cobalt-precorrin 5A hydrolase / cobalt-factor III methyltransferase / precorrin-3B C17-methyltransferase: cobJ (POR16_02935).
Step 6: Cobalt-precorrin 4 => Cobalt-precorrin 5A. Cobalt-precorrin 4 + S-Adenosyl-L-methionine <=> Cobalt-precorrin 5A + S-Adenosyl-L-homocysteine (R05810, EC 2.1.1.271). Catalysed by precorrin-4/cobalt-precorrin-4 C11-methyltransferase: cobM (POR16_13525).
Step 7: Cobalt-precorrin 5A => Cobalt-precorrin 5B. Cobalt-precorrin 5A + H2O <=> Cobalt-precorrin 5B + Acetaldehyde (R07772, EC 3.7.1.12). Catalysed by cobalt-precorrin 5A hydrolase: POR16_13520; cobalt-precorrin 5A hydrolase / cobalt-factor III methyltransferase / precorrin-3B C17-methyltransferase: cobJ.
Step 8: Cobalt-precorrin 5B => Cobalt-precorrin 6. Cobalt-precorrin 5B + S-Adenosyl-L-methionine <=> Cobalt-precorrin 6 + S-Adenosyl-L-homocysteine (R07773, EC 2.1.1.195). Catalysed by cobalt-precorrin-5B (C1)-methyltransferase: POR16_02910.
Step 9: Cobalt-precorrin 6 => Cobalt-dihydro-precorrin 6. Cobalt-precorrin 6 + NADH + H+ <=> Cobalt-dihydro-precorrin 6 + NAD+ (R05812, EC 1.3.1.106). Catalysed by precorrin-6A/cobalt-precorrin-6A reductase: POR16_02905.
Step 10: Cobalt-dihydro-precorrin 6 => Cobalt-precorrin 7. Cobalt-dihydro-precorrin 6 + S-Adenosyl-L-methionine <=> Cobalt-precorrin 7 + S-Adenosyl-L-homocysteine + CO2 (R07774, EC 2.1.1.196). Catalysed by precorrin-6B C5,15-methyltransferase / cobalt-precorrin-6B C5,C15-methyltransferase: POR16_02915.
Step 11: Cobalt-precorrin 7 => Cobalt-precorrin 8. Cobalt-precorrin 7 + S-Adenosyl-L-methionine <=> Cobalt-precorrin 8 + S-Adenosyl-L-homocysteine (R07775, EC 2.1.1.289). Catalysed by precorrin-6B C5,15-methyltransferase / cobalt-precorrin-6B C5,C15-methyltransferase: POR16_02915.
Step 12: Cobalt-precorrin 8 <=> Cobyrinate (R05814, EC 5.4.99.60). Catalysed by precorrin-8X/cobalt-precorrin-8 methylmutase: POR16_02925.
Step 13: Cobyrinate => Cob(II)yrinate a,c diamide. Cobyrinate + 2 L-Glutamine + 2 ATP + 2 H2O <=> Cob(II)yrinate a,c diamide + 2 L-Glutamate + 2 ADP + 2 Orthophosphate (R05815, EC 6.3.5.11). Catalysed by cobyrinic acid a,c-diamide synthase: POR16_06880.

[Cobalamin biosynthesis, aerobic, uroporphyrinogen III => precorrin 2 => cobyrinate a,c-diamide (module M00925, partly present)]
Step 1: Uroporphyrinogen III => Precorrin 2. Reaction R03194 (cobA, POR16_25745), as in step 6 of module M00846.
Step 2: Precorrin 2 => Precorrin 3A. S-Adenosyl-L-methionine + Precorrin 2 <=> S-Adenosyl-L-homocysteine + Precorrin 3A + H+ (R03948, EC 2.1.1.130). Catalysed by precorrin-2/cobalt-factor-2 C20-methyltransferase: POR16_02930.
Step 3: Precorrin 3A => Precorrin 3B. Precorrin 3A + Oxygen + NADH + H+ <=> Precorrin 3B + NAD+ + H2O (R05217, EC 1.14.13.83). Catalysed by precorrin-3B synthase: cobG (POR16_02920).
Step 4: Precorrin 3B => Precorrin 4. S-Adenosyl-L-methionine + Precorrin 3B <=> S-Adenosyl-L-homocysteine + Precorrin 4 (R05180, EC 2.1.1.131). Catalysed by cobalt-precorrin 5A hydrolase / cobalt-factor III methyltransferase / precorrin-3B C17-methyltransferase: cobJ.
Step 5: Precorrin 4 => Precorrin 5. S-Adenosyl-L-methionine + Precorrin 4 <=> S-Adenosyl-L-homocysteine + Precorrin 5 (R05181, EC 2.1.1.133). Catalysed by precorrin-4/cobalt-precorrin-4 C11-methyltransferase: cobM.
Step 6: Precorrin 5 => Precorrin 6X. Precorrin 6X + Acetate + S-Adenosyl-L-homocysteine <=> Precorrin 5 + S-Adenosyl-L-methionine + H2O (R05219, EC 2.1.1.152). Catalysed by precorrin-6A synthase: POR16_11605.
Step 7: Precorrin 6X => Precorrin 6Y. Precorrin 6Y + NADP+ <=> Precorrin 6X + NADPH + H+ (R05150, EC 1.3.1.54). Catalysed by precorrin-6A/cobalt-precorrin-6A reductase: POR16_02905.
Step 8: Precorrin 6Y => Precorrin 8X. 2 S-Adenosyl-L-methionine + Precorrin 6Y <=> 2 S-Adenosyl-L-homocysteine + Precorrin 8X + CO2 (R05149, EC 2.1.1.132). Catalysed by precorrin-6B C5,15-methyltransferase / cobalt-precorrin-6B C5,C15-methyltransferase: POR16_02915.
Step 9: Precorrin 8X <=> Hydrogenobyrinate (R05177, EC 5.4.99.61). Catalysed by precorrin-8X/cobalt-precorrin-8 methylmutase: POR16_02925.
Step 10: Hydrogenobyrinate => Hydrogenobyrinate a,c diamide. Hydrogenobyrinate + 2 L-Glutamine + 2 ATP + 2 H2O <=> Hydrogenobyrinate a,c diamide + 2 Orthophosphate + 2 L-Glutamate + 2 ADP (R05224, EC 6.3.5.9). Catalysed by cobyrinic acid a,c-diamide synthase: POR16_06880.
Step 11: Hydrogenobyrinate a,c diamide => Cob(II)yrinate a,c diamide. Hydrogenobyrinate a,c diamide + Cobalt ion + ATP + H2O <=> Cob(II)yrinate a,c diamide + Orthophosphate + ADP + H+ (R05227, EC 6.6.1.2). Catalysed by cobaltochelatase CobN: cobN (POR16_13500).

[Further reactions]
Coproporphyrin III => Fe-coproporphyrin III. Fe-coproporphyrin III + 2 H+ <=> Coproporphyrin III + Fe2+ (R11329, EC 4.99.1.9). Catalysed by protoporphyrin/coproporphyrin ferrochelatase: POR16_19385.
Cob(I)yrinate a,c diamide => Adenosyl cobyrinate a,c diamide. Cob(I)yrinate a,c diamide + ATP <=> Adenosyl cobyrinate a,c diamide + Triphosphate (R05220, EC 2.5.1.17). Catalysed by cob(I)alamin adenosyltransferase: POR16_04915; cob(I)alamin adenosyltransferase: cobO.
Uroporphyrinogen I => Coproporphyrinogen I. Uroporphyrinogen I <=> Coproporphyrinogen I + 4 CO2 (R04972, EC 4.1.1.37). Catalysed by uroporphyrinogen decarboxylase: hemE.
Protoporphyrin => Magnesium protoporphyrin. ATP + Protoporphyrin + Magnesium cation + H2O <=> ADP + Orthophosphate + Magnesium protoporphyrin + 2 H+ (R03877, EC 6.6.1.1). Catalysed by magnesium chelatase subunit I: POR16_13495.
Fe2+ => Fe3+. Oxygen + 4 Fe2+ + 4 H+ <=> 4 Fe3+ + 2 H2O (R00078, EC 1.16.3.1). Catalysed by bacterioferritin: POR16_02770, bfr (POR16_05845), bfr (POR16_21910).
Heme => Heme O. Heme + H2O + trans,trans-Farnesyl diphosphate <=> Heme O + Diphosphate (R07411, EC 2.5.1.141). Catalysed by heme o synthase: cyoE (POR16_18530).
Cob(I)alamin => Cobamide coenzyme. ATP + Cob(I)alamin <=> Triphosphate + Cobamide coenzyme (R01492, EC 2.5.1.17). Catalysed by cob(I)alamin adenosyltransferase: POR16_04915; cob(I)alamin adenosyltransferase: cobO.
Cobinamide => Adenosyl cobinamide. ATP + Cobinamide <=> Triphosphate + Adenosyl cobinamide (R07268, EC 2.5.1.17). Catalysed by cob(I)alamin adenosyltransferase: POR16_04915; cob(I)alamin adenosyltransferase: cobO.

[Modules complete in this genome]
Heme biosynthesis, plants and bacteria, glutamate => heme (M00121)
Cobalamin biosynthesis, cobyrinate a,c-diamide => cobalamin (M00122)
Siroheme biosynthesis, glutamyl-tRNA => siroheme (M00846)
